Aeromonas_bestiarum_S25_bc25_testmultiplegenomes (TheMEMOLab/SalmonMicrobialGenomeAtlas_SMGA), a genome-scale metabolic model of Aeromonas bestiarum: subsystems with one or two reactions

Aminobenzoate degradation
- 4-nitrophenyl phosphate(2-) + H2O → H+ + phosphate + 4-Hydroxynitrobenzene, p-Nitrophenol in the cytosol. 4-Nitrophenyl phosphate phosphohydrolase, encoded by Aeromonas_bestiarum_S25_bc25__testmultiplegenomes.RAST.CDS.3156 or Aeromonas_bestiarum_S25_bc25__testmultiplegenomes.RAST.CDS.3155.

Tetrahydrobiopterin metabolism
- GTP + H2O → 7,8-dihydroneopterin 3-triphosphate(4-) + Formate + H+ in the cytosol. GTP Cyclohydrolase I (EC 3.5.4.16), encoded by Aeromonas_bestiarum_S25_bc25__testmultiplegenomes.RAST.CDS.1727.
- 4a-hydroxytetrahydrobiopterin → 6,7-dihydrobiopterin + H2O in the cytosol. Tetrahydrobiopterin-4A-Carbinolamine Dehydratase, encoded by Aeromonas_bestiarum_S25_bc25__testmultiplegenomes.RAST.CDS.2283.

Miscellaneous
- CO2 + H2O ⇌ H+ + Bicarbonate in the cytosol. Carboxylic Acid Dissociation, encoded by Aeromonas_bestiarum_S25_bc25__testmultiplegenomes.RAST.CDS.4557 or Aeromonas_bestiarum_S25_bc25__testmultiplegenomes.RAST.CDS.3947.

Inorganic ion metabolism
- Mercury + NADP+ ⇌ H+ + Hg2+ + NADPH in the cytosol. Hg:NADP+ oxidoreductase, encoded by Aeromonas_bestiarum_S25_bc25__testmultiplegenomes.RAST.CDS.1635.

Geraniol degradation
- 3-Hydroxy-3-(4-methylpent-3-en-1-yl)glutaryl-CoA ⇌ 7-Methyl-3-oxo-6-octenoyl-CoA + Acetate in the cytosol. 3-hydroxy-3-(4-methylpent-3-en-1-yl)glutaryl-CoA acetate-lyase, encoded by Aeromonas_bestiarum_S25_bc25__testmultiplegenomes.RAST.CDS.2747.

Biosynthesis of siderophore group nonribosomal peptides
- H2O + Isochorismate → 2,3-Dihydro-2,3-dihydroxybenzoate + Pyruvate in the cytosol. isochorismatase (EC 3.3.2.1), encoded by Aeromonas_bestiarum_S25_bc25__testmultiplegenomes.RAST.CDS.2660 or (Aeromonas_bestiarum_S25_bc25__testmultiplegenomes.RAST.CDS.3032 or Aeromonas_bestiarum_S25_bc25__testmultiplegenomes.RAST.CDS.1238 or Aeromonas_bestiarum_S25_bc25__testmultiplegenomes.RAST.CDS.1126).

Benzoate degradation
- 5-Oxo-4,5-dihydrofuran-2-acetate + H2O → 3-Oxoadipate + H+ in the cytosol. 3-oxoadipate enol-lactone hydrolase (EC 3.1.1.24), encoded by Aeromonas_bestiarum_S25_bc25__testmultiplegenomes.RAST.CDS.3121 or Aeromonas_bestiarum_S25_bc25__testmultiplegenomes.RAST.CDS.1720 or Aeromonas_bestiarum_S25_bc25__testmultiplegenomes.RAST.CDS.1809.

Histone phosphorylation
- H+ + Protein N-pros-phosphohistidine + L-Sorbose ⇌ Protein histidine + L-Sorbose 1-phosphate in the cytosol. Protein-N(pai)-phosphohistidine:sugar N(pai)-phosphotransferase, encoded by Aeromonas_bestiarum_S25_bc25__testmultiplegenomes.RAST.CDS.3399.
- galactitol + Protein N-pros-phosphohistidine → Galactitol 1-phosphate + Protein histidine in the cytosol. Protein-N(pai)-phosphohistidine:sugar N(pai)-phosphotransferase, encoded by Aeromonas_bestiarum_S25_bc25__testmultiplegenomes.RAST.CDS.32 or Aeromonas_bestiarum_S25_bc25__testmultiplegenomes.RAST.CDS.31.

Others
- NADP+ + Protein dithiol ⇌ H+ + NADPH + Protein disulfide in the cytosol. NADPH protein-disulfide oxidoreductase, encoded by Aeromonas_bestiarum_S25_bc25__testmultiplegenomes.RAST.CDS.946.
- H2O + Peptide-L-methionine + Oxidized thioredoxin ⇌ Peptide-L-methionine (R)-S-oxide + Reduced thioredoxin in the cytosol. Peptide-methionine thioredoxin-disulfide S-oxidoreductase, encoded by Aeromonas_bestiarum_S25_bc25__testmultiplegenomes.RAST.CDS.4148.

Lipoate metabolism
- ATP + Lipoate ⇌ lipoyl-AMP(1-) + Diphosphate in the cytosol. RE1944 (EC 2.7.7.63, 6.3.1.20), encoded by Aeromonas_bestiarum_S25_bc25__testmultiplegenomes.RAST.CDS.3332 or Aeromonas_bestiarum_S25_bc25__testmultiplegenomes.RAST.CDS.1391.

Selenoamino acid metabolism
- ATP + H2O + selenomethionine → phosphate + Diphosphate + Se-Adenosylselenomethionine in the cytosol. Selenomethionine Adenosyltransferase (EC 2.5.1.6), encoded by Aeromonas_bestiarum_S25_bc25__testmultiplegenomes.RAST.CDS.1383.
- ATP + H2O + Selenide → AMP + phosphate + Selenophosphate in the cytosol. Selenophosphate Synthase (EC 2.7.9.3), encoded by Aeromonas_bestiarum_S25_bc25__testmultiplegenomes.RAST.CDS.2472.